Organism: Quercus lobata
Source: MapMan bin assignment (PLAZA 5.0)

4,6-dehydratase (2):
LOC115950576, LOC115964362

Synthase (1):
LOC115977306

MapMan bin: Carbohydrate metabolism > nucleotide sugar biosynthesis > GDP-L-fucose biosynthesis > de novo biosynthesis
Identifier: 3.13.2.1
Parent bin: Carbohydrate metabolism > nucleotide sugar biosynthesis > GDP-L-fucose biosynthesis
Child terms with annotated genes: Carbohydrate metabolism > nucleotide sugar biosynthesis > GDP-L-fucose biosynthesis > de novo biosynthesis > GDP-D-mannose 4,6-dehydratase (MUR1) (2); Carbohydrate metabolism > nucleotide sugar biosynthesis > GDP-L-fucose biosynthesis > de novo biosynthesis > GDP-L-fucose synthase (1)
